MapMan bin: Protein modification > phosphorylation > TKL protein kinase superfamily > receptor-like protein kinase (RLCK-X)
Species: Tarenaya hassleriana
Database: MapMan bin assignment (PLAZA 5.0)
Identifier: 18.4.1.40
Parent bin: Protein modification > phosphorylation > TKL protein kinase superfamily

Genes assigned to this bin (3):
- THA.LOC104815004
- THA.LOC104812447
- THA.LOC104818601
